Organism: Homo sapiens

Components:
ACSL4 (Long-chain-fatty-acid--CoA ligase 4, UniProt O60488)
KDELR2 (ER lumen protein-retaining receptor 2, UniProt P33947)
SEC61A1 (Protein transport protein Sec61 subunit alpha isoform 1, UniProt P61619)
RHBDD2 (Rhomboid domain-containing protein 2, UniProt Q6NTF9)
QSOX2 (Sulfhydryl oxidase 2, UniProt Q6ZRP7)
NDUFA11 (NADH dehydrogenase [ubiquinone] 1 alpha subcomplex subunit 11, UniProt Q86Y39)
SLC38A5 (Sodium-coupled neutral amino acid transporter 5, UniProt Q8WUX1)
FAR1 (Fatty acyl-CoA reductase 1, UniProt Q8WVX9)
SLC39A7 (Zinc transporter SLC39A7, UniProt Q92504)
SLC35E1 (Solute carrier family 35 member E1, UniProt Q96K37)
YME1L1 (ATP-dependent zinc metalloprotease YME1L1, UniProt Q96TA2)
SLC7A11 (Cystine/glutamate transporter, UniProt Q9UPY5)

hu.MAP: huMAP3_08448.1
Evidence: machine learning method evidence used in automatic assertion (ECO:0008004)

Complex: Predicted complex ACSL4-FAR1-KDELR2-NDUFA11 and others
Complex Portal accession: CPX-15122